Organism: Beta vulgaris
Source: MapMan bin assignment (PLAZA 5.0)

Protein kinase (1):
EL10Ac6g14494

Protein kinase (1):
EL10Ac7g17121

Phosphatase (1):
EL10Ac3g05256

Phosphatase (1):
EL10Ac7g15911

MapMan bin: Photosynthesis > photophosphorylation > photosystem II > photosynthetic acclimation > regulatory phosphorylation
Identifier: 1.1.1.5.1
Parent bin: Photosynthesis > photophosphorylation > photosystem II > photosynthetic acclimation
Child terms with annotated genes: Photosynthesis > photophosphorylation > photosystem II > photosynthetic acclimation > regulatory phosphorylation > protein kinase (STN7) (1); Photosynthesis > photophosphorylation > photosystem II > photosynthetic acclimation > regulatory phosphorylation > protein kinase (STN8) (1); Photosynthesis > photophosphorylation > photosystem II > photosynthetic acclimation > regulatory phosphorylation > phosphatase (PPH1/TAP38) (1); Photosynthesis > photophosphorylation > photosystem II > photosynthetic acclimation > regulatory phosphorylation > phosphatase (PBCP) (1)
